Organism: Bhargavaea cecembensis DSE10. Proteins placed by automatic annotation (unreviewed entries).

Member: mannonate dehydratase (EC 4.2.1.8). Genes: uxuA_2 (C772_01533, M7NDI8), uxuA_1 (C772_01134, M7NEL0)
  D-mannonate = 2-dehydro-3-deoxy-D-gluconate + H2O [RHEA:20097]

Pathway: pentose and glucuronate interconversion (carbohydrate metabolism) in Bhargavaea cecembensis DSE10.
